# Histidine metabolism - Sphingobium xenophagum
KEGG pathway shyd00340
Organism: Sphingobium xenophagum (Prokaryotes > Bacteria > Alphaproteobacteria > Sphingobium)
Genes are placed on KEGG's reference pathway by orthology. The organism may not use every step.
Class: Metabolism > Amino acid metabolism

Histidine biosynthesis, PRPP => histidine (module M00026, complete in this genome):
(1) 5-Phospho-alpha-D-ribose 1-diphosphate <=> 1-(5-Phospho-D-ribosyl)-ATP. 1-(5-Phospho-D-ribosyl)-ATP + Diphosphate <=> ATP + 5-Phospho-alpha-D-ribose 1-diphosphate (R01071, EC 2.4.2.17). Catalysed by ATP phosphoribosyltransferase: CJD35_03985; ATP phosphoribosyltransferase regulatory subunit: CJD35_07125.
(2) 1-(5-Phospho-D-ribosyl)-ATP => Phosphoribosyl-AMP. 1-(5-Phospho-D-ribosyl)-ATP + H2O <=> Phosphoribosyl-AMP + Diphosphate (R04035, EC 3.6.1.31). Catalysed by phosphoribosyl-ATP pyrophosphohydrolase: CJD35_08405.
(3) Phosphoribosyl-AMP => 5-(5-Phospho-D-ribosylaminoformimino)-1-(5-phosphoribosyl)-imidazole-4-carboxamide. Phosphoribosyl-AMP + H2O <=> 5-(5-Phospho-D-ribosylaminoformimino)-1-(5-phosphoribosyl)-imidazole-4-carboxamide (R04037, EC 3.5.4.19). Catalysed by phosphoribosyl-AMP cyclohydrolase: CJD35_14510, CJD35_16955.
(4) 5-(5-Phospho-D-ribosylaminoformimino)-1-(5-phosphoribosyl)-imidazole-4-carboxamide <=> N-(5'-Phospho-D-1'-ribulosylformimino)-5-amino-1-(5''-phospho-D-ribosyl)-4-imidazolecarboxamide (R04640, EC 5.3.1.16). Catalysed by phosphoribosylformimino-5-aminoimidazole carboxamide ribotide isomerase: hisA (CJD35_08420).
(5) N-(5'-Phospho-D-1'-ribulosylformimino)-5-amino-1-(5''-phospho-D-ribosyl)-4-imidazolecarboxamide => D-erythro-1-(Imidazol-4-yl)glycerol 3-phosphate. N-(5'-Phospho-D-1'-ribulosylformimino)-5-amino-1-(5''-phospho-D-ribosyl)-4-imidazolecarboxamide + L-Glutamine <=> D-erythro-1-(Imidazol-4-yl)glycerol 3-phosphate + 1-(5'-Phosphoribosyl)-5-amino-4-imidazolecarboxamide + L-Glutamate (R04558, EC 4.3.2.10). Catalysed by imidazole glycerol-phosphate synthase subunit HisF: CJD35_08415; imidazole glycerol-phosphate synthase subunit HisH: hisH (CJD35_08425).
(6) D-erythro-1-(Imidazol-4-yl)glycerol 3-phosphate => 3-(Imidazol-4-yl)-2-oxopropyl phosphate. D-erythro-1-(Imidazol-4-yl)glycerol 3-phosphate <=> 3-(Imidazol-4-yl)-2-oxopropyl phosphate + H2O (R03457, EC 4.2.1.19). Catalysed by imidazoleglycerol-phosphate dehydratase: CJD35_08430.
(7) 3-(Imidazol-4-yl)-2-oxopropyl phosphate <=> L-Histidinol phosphate. L-Histidinol phosphate + 2-Oxoglutarate <=> 3-(Imidazol-4-yl)-2-oxopropyl phosphate + L-Glutamate (R03243, EC 2.6.1.9). Catalysed by histidinol-phosphate aminotransferase: CJD35_04285, CJD35_09420, CJD35_09425.
(8) L-Histidinol phosphate => L-Histidinol. L-Histidinol phosphate + H2O <=> L-Histidinol + Orthophosphate (R03013, EC 3.1.3.15). Catalysed by histidinol-phosphatase: CJD35_03705.
(9) L-Histidinol => L-Histidinal. L-Histidinol + NAD+ <=> L-Histidinal + NADH + H+ (R03012, EC 1.1.1.23). Catalysed by histidinol dehydrogenase: hisD (CJD35_03990).
(10) L-Histidinal => L-Histidine. L-Histidinal + H2O + NAD+ <=> L-Histidine + NADH + H+ (R01163, EC 1.1.1.23). Catalysed by histidinol dehydrogenase: hisD.

Further reactions:
* L-Glutamate + L-Cysteine => gamma-L-Glutamyl-L-cysteine. ATP + L-Glutamate + L-Cysteine <=> ADP + Orthophosphate + gamma-L-Glutamyl-L-cysteine (R00894, EC 6.3.2.2). Catalysed by glutamate---cysteine ligase: CJD35_04880.
* Imidazole-4-acetaldehyde => Imidazole-4-acetate. Imidazole-4-acetaldehyde + NAD+ + H2O <=> Imidazole-4-acetate + NADH + H+ (R04065, EC 1.2.1.3). Catalysed by aldehyde dehydrogenase (NAD+): CJD35_08030, CJD35_15955, CJD35_16570, CJD35_17570, CJD35_17595.

Modules complete in this genome:
* Histidine biosynthesis, PRPP => histidine (M00026)
